L-homocysteine biosynthesis in Chroicocephalus maculipennis

Class: Amino-acid biosynthesis. Proteins placed by automatic annotation (unreviewed entries).

Sub-pathway: L-homocysteine from S-adenosyl-L-homocysteine
Step 1 of 1: adenosylhomocysteinase (EC 3.13.2.1). Genes: Ahcya (CHRMAC_R09927, A0A7K5NRZ7), Ahcyl2 (CHRMAC_R12668, A0A7K5NUY6), Ahcyl1 (CHRMAC_R12580, A0A7K5NYN9)
  S-adenosyl-L-homocysteine + H2O = L-homocysteine + adenosine [RHEA:21708]
